Organism: Polynucleobacter duraquae. Proteins placed by automatic annotation (unreviewed entries).

Member: molybdopterin synthase (EC 2.8.1.12). Genes: CL55_00014830 (A0A0E3ZM73)
  2 [molybdopterin-synthase sulfur-carrier protein]-C-terminal-Gly-aminoethanethioate + cyclic pyranopterin phosphate + H2O = molybdopterin + 2 [molybdopterin-synthase sulfur-carrier protein]-C-terminal Gly-Gly + 2 H(+) [RHEA:26333]
Member: molybdopterin adenylyltransferase (EC 2.7.7.75). Genes: CL55_00015510 (A0A0E3V170)
  molybdopterin + ATP + H(+) = adenylyl-molybdopterin + diphosphate [RHEA:31331]
Member: molybdopterin molybdotransferase (EC 2.10.1.1). Genes: CL55_00015360 (A0A0E3V164), CL55_00014850 (A0A0E3V1V2)
  adenylyl-molybdopterin + molybdate = Mo-molybdopterin + AMP + H(+) [RHEA:35047]
Member: GTP 3',8-cyclase (EC 4.1.99.22). Genes: moaA (CL55_00015340, A0A0E3ZKW0)
  GTP + AH2 + S-adenosyl-L-methionine = (8S)-3',8-cyclo-7,8-dihydroguanosine 5'-triphosphate + 5'-deoxyadenosine + L-methionine + A + H(+) [RHEA:49576]
Member: cyclic pyranopterin monophosphate synthase (EC 4.6.1.17). Genes: moaC (CL55_00018060, A0A0E3V1G3)
  (8S)-3',8-cyclo-7,8-dihydroguanosine 5'-triphosphate = cyclic pyranopterin phosphate + diphosphate [RHEA:49580]

Pathway: molybdopterin biosynthesis (cofactor biosynthesis) in Polynucleobacter duraquae.
